EMBL GEMs Dyadobacter koreensis DSM 19938: Inorganic Ion Transport and Metabolism
Organism: Dyadobacter koreensis DSM 19938
32 reactions and 18 genes.
The model file names no subsystems; reactions are grouped by the subsystem or pathway that their identifiers have in BiGG, VMH, KEGG or MetaCyc, so a group may be only a fragment of its pathway.

reaction | equation | compartment | EC | gene rule | PMID
CLt3_2pp: Chloride transport out via proton antiport (2:1) (periplasm) | H+ [cytosol] + 2 Chloride [periplasm] -> 2 Chloride [cytosol] + H+ [periplasm] | several | - | WP_090335736.1 | -
COBALT2t3pp: Cobalt (Co+2) transport out via proton antiport (periplasm) | Co2+ [cytosol] + H+ [periplasm] -> H+ [cytosol] + Co2+ [periplasm] | several | - | WP_090337685.1 | -
CU2tpp: Copper transport in via permease (no H+) | Cu2+ [periplasm] -> Cu2+ [cytosol] | several | - | - | -
FDMO: FMNH2-dependent monooxygenase | Reduced FMN + Isethionic acid + O2 -> FMN + Glycolaldehyde + H+ + H2O + Sulfite | cytosol | 1.14.14.5 | WP_090331206.1 | -
FDMO2: FMNH2-dependent monooxygenase (methanesulfonate) | Reduced FMN + Methanesulfonate + O2 -> Formaldehyde + FMN + H+ + H2O + Sulfite | cytosol | 1.14.14.5 | WP_090331206.1 | -
FDMO3: FMNH2-dependent monooxygenase (ethanesulfonate) | Ethanesulfonate + Reduced FMN + O2 -> Acetaldehyde + FMN + H+ + H2O + Sulfite | cytosol | - | WP_090331206.1 | -
FDMO4: FMNH2-dependent monooxygenase (butanesulfonate) | Butanesulfonate + Reduced FMN + O2 -> Butanal + FMN + H+ + H2O + Sulfite | cytosol | 1.14.14.5 | WP_090331206.1 | -
FDMO6: FMNH2-dependent monooxygenase (sulfoacetate) | Reduced FMN + O2 + Sulfoacetate -> FMN + Glyoxylate + H+ + H2O + Sulfite | cytosol | - | WP_090331206.1 | -
FEENTERabcpp: Fe-enterobactin transport via ABC system (periplasm) | ATP [cytosol] + H2O [cytosol] + Fe-enterobactin [periplasm] -> ADP [cytosol] + Fe-enterobactin [cytosol] + H+ [cytosol] + Phosphate [cytosol] | several | 3.6.3.34 | - | -
FEENTERR1: Fe-enterobactin reduction (Fe(III)-unloading) | FADH2 + 2 Fe-enterobactin -> 2 Enterochelin + FAD + 2 Fe2+ + 2 H+ | cytosol | - | - | -
FE2t3pp: Iron (Fe+2) transport out via proton antiport (periplasm) | Fe2+ [cytosol] + H+ [periplasm] -> H+ [cytosol] + Fe2+ [periplasm] | several | - | WP_090337685.1 | -
FE2abcpp: Iron (II) transport via ABC system (periplasm) | ATP [cytosol] + H2O [cytosol] + Fe2+ [periplasm] -> ADP [cytosol] + Fe2+ [cytosol] + H+ [cytosol] + Phosphate [cytosol] | several | - | WP_090337955.1 | -
FE2t2pp: Iron (II) transport in via proton symport (periplasm) | Fe2+ [periplasm] + H+ [periplasm] -> Fe2+ [cytosol] + H+ [cytosol] | several | - | WP_090341030.1 | -
FEENTERtex: Enterochelin transport (secretion periplasm) | Enterochelin [periplasm] + H+ [periplasm] -> H+ [cytosol] + Enterochelin [extracellular space] | several | - | WP_090331733.1 | -
MG2uabcpp: Magnesium (Mg+2) ABC transporter (ubtake, periplasm) | ATP [cytosol] + H2O [cytosol] + Magnesium [periplasm] -> ADP [cytosol] + H+ [cytosol] + Magnesium [cytosol] + Phosphate [cytosol] | several | 3.6.3.2 | WP_090334747.1 or WP_090338449.1 | -
MN2t3pp: Manganese (Mn+2) transport out via proton antiport (periplasm) | Mn2+ [cytosol] + H+ [periplasm] -> H+ [cytosol] + Mn2+ [periplasm] | several | - | WP_090337685.1 | -
NAt3_2pp: Sodium proton antiporter (H:NA is 2) (periplasm) | Sodium [cytosol] + 2 H+ [periplasm] -> 2 H+ [cytosol] + Sodium [periplasm] | several | - | WP_090339413.1 | -
NAt3pp: Sodium transport out via proton antiport (cytoplasm to periplasm) | Sodium [cytosol] + H+ [periplasm] -> H+ [cytosol] + Sodium [periplasm] | several | - | WP_090334600.1 or WP_090335040.1 or WP_090337892.1 or WP_090338915.1 | -
NH4tpp: Ammonia reversible transport (periplasm) | Ammonium [periplasm] <-> Ammonium [cytosol] | several | - | WP_090338227.1 (can also be spontaneous) | -
NI2t3pp: Nickle (Ni+2) transport out via proton antiport (periplasm) | Nickel [cytosol] + H+ [periplasm] -> H+ [cytosol] + Nickel [periplasm] | several | - | WP_090337685.1 | -
PIt2rpp: Phosphate reversible transport via symport (periplasm) | H+ [periplasm] + Phosphate [periplasm] <-> H+ [cytosol] + Phosphate [cytosol] | several | - | WP_090339718.1 | -
SALCHS4FEabcpp: Salmochelin S4 Fe III transport via ABC system periplasm | ATP [cytosol] + H2O [cytosol] + Salmochelin-S4-Fe-III [periplasm] -> ADP [cytosol] + H+ [cytosol] + Phosphate [cytosol] + Salmochelin-S4-Fe-III [cytosol] | several | - | - | -
SALCHS4FER1: Salmochelin S4 Fe III reduction Fe III unloading | FADH2 + 2 Salmochelin-S4-Fe-III -> FAD + 2 Fe2+ + 2 H+ + 2 Salmochelin-S4 | cytosol | - | - | -
SALCHS4tex: Salmochelin S4 transport secretion periplasm | H+ [periplasm] + Salmochelin-S4 [periplasm] -> H+ [cytosol] + Salmochelin-S4 [extracellular space] | several | - | - | -
SO4t2pp: Sulfate transport in via proton symport (periplasm to cytoplasm) | H+ [periplasm] + Sulfate [periplasm] -> H+ [cytosol] + Sulfate [cytosol] | several | - | - | -
CD2t3pp: Cadmium (Cd+2) transport out via proton antiport (periplasm) | Cadmium [cytosol] + H+ [periplasm] -> H+ [cytosol] + Cadmium [periplasm] | several | - | WP_090337685.1 | -
CD2tpp: Cadmium (+2) transport in via permease (no H+) | Cadmium [periplasm] -> Cadmium [cytosol] | several | - | - | -
Kt2pp: Potassium transport in via proton symport (periplasm) | H+ [periplasm] + Potassium [periplasm] -> H+ [cytosol] + Potassium [cytosol] | several | - | WP_090339574.1 | -
Kt3pp: Potassium transport out via proton antiport (periplasm) | Potassium [cytosol] + H+ [periplasm] -> H+ [cytosol] + Potassium [periplasm] | several | - | WP_090336153.1 or WP_090338915.1 | -
ZN2abcpp: Zinc (Zn+2) ABC transporter, efflux (periplasm) | ATP [cytosol] + H2O [cytosol] + Zinc [cytosol] -> ADP [cytosol] + H+ [cytosol] + Phosphate [cytosol] + Zinc [periplasm] | several | 3.6.3.5 | WP_090335793.1 | -
ZN2tpp: Zinc transport in via permease (no H+) | Zinc [periplasm] -> Zinc [cytosol] | several | - | - | -
ZN2t3pp: Zinc (Zn+2) transport out via proton antiport (periplasm) | Zinc [cytosol] + H+ [periplasm] -> H+ [cytosol] + Zinc [periplasm] | several | - | WP_090337685.1 | -